# Adherens junction - Trachemys scripta elegans (red-eared slider)
KEGG pathway tst04520
Organism: Trachemys scripta elegans (red-eared slider) (Eukaryotes > Animals > Reptiles > Testudines)
The steps and any description are KEGG's general ones. This genome's genes are matched to them by orthology.
Class: Cellular Processes > Cellular community - eukaryotes

Cell-cell adherens junctions (AJs), the most common type of intercellular adhesions, are important for maintaining tissue architecture and cell polarity and can limit cell movement and proliferation. At AJs, E-cadherin serves as an essential cell adhesion molecules (CAMs). The cytoplasmic tail binds beta-catenin, which in turn binds alpha-catenin. Alpha-catenin is associated with F-actin bundles directly and indirectly. The integrity of the cadherin-catenin complex is negatively regulated by phosphorylation of beta-catenin by receptor tyrosine kinases (RTKs) and cytoplasmic tyrosine kinases (Fer, Fyn, Yes, and Src), which leads to dissociation of the cadherin-catenin complex. Integrity of this complex is positively regulated by beta -catenin phosphorylation by casein kinase II, and dephosphorylation by protein tyrosine phosphatases. Changes in the phosphorylation state of beta-catenin affect cell-cell adhesion, cell migration and the level of signaling beta-catenin. Wnt signaling acts as a positive regulator of beta-catenin by inhibiting beta-catenin degradation, which stabilizes beta-catenin, and causes its accumulation. Cadherin may acts as a negative regulator of signaling beta-catenin as it binds beta-catenin at the cell surface and thereby sequesters it from the nucleus. Nectins also function as CAMs at AJs, but are more highly concentrated at AJs than E-cadherin. Nectins transduce signals through Cdc42 and Rac, which reorganize the actin cytoskeleton, regulate the formation of AJs, and strengthen cell-cell adhesion.

Interactions and regulation (reference wiring, genes placed by orthology):
Key: -> activation, -| inhibition, => induced expression, =| repressed expression, --- binding, -+- dissociation, ..> indirect effect, -/- lost interaction, ... state change.
NECTIN1 group (NECTIN1, NECTIN2, NECTIN3, NECTIN4, 117868550 [NECTIN3]) --- NECTIN1 group
NECTIN1 group -> PARD3
NECTIN1 group ..> SRC
SRC -> FARP2 (phosphorylation)
SRC ..> RAC1/RAC2
FARP2 -> CDC42
CDC42 -> WASL; WAS; IQGAP1
CDC42 ..> RAC1/RAC2
WASL -> ACTL8 group (ACTL8, ACTBL2, ACTB, ACTG1, 117883668 [ACTB_G1], 117884503 [ACTB_G1])
ACTL8 group --- ACTN1/ACTN4; VCL; TJP1; CTNNA2/CTNNA3/CTNNA1
ACTN1/ACTN4 --- LMO7; SSX2IP
LMO7 --- AFDN
AFDN --- NECTIN1 group
AFDN -> ACTL8 group
SSX2IP --- AFDN
CTNNA2/CTNNA3/CTNNA1 --- ACTN1/ACTN4; VCL; CTNNB1
VCL --- SORBS1
SORBS1 --- AFDN
WAS -> ACTL8 group
IQGAP1 -> ACTL8 group
RAC1/RAC2 -> IQGAP1; the complex of WASF2 group (WASF2, WASF1, WASF3, 117883360 [WASF3]) + BAIAP2/117888761 [BAIAP2]
the complex of WASF2 group + BAIAP2/117888761 [BAIAP2] -> ACTL8 group
CTNND1/117870623 [CTNND1] -> RAC1/CDC42/RAC2
RAC1/CDC42/RAC2 -| IQGAP1
ACP1 -> CTNNB1 (dephosphorylation)
PTPRM -> CTNNB1; CTNND1/117870623 [CTNND1] (dephosphorylation)
CSNK2A1/CSNK2A2/117873893 [CSNK2A] -> CTNNB1 (phosphorylation)
RHOA/117888631 [RHOA] -> ACTL8 group
PTPRB -> CTNNB1 (dephosphorylation)
PTPRF -> CTNNB1 (dephosphorylation)
PTPN1 -> CTNNB1 (dephosphorylation)
PTPN6 -> CTNND1/117870623 [CTNND1] (dephosphorylation)
PTPRJ -> CTNND1/117870623 [CTNND1] (dephosphorylation)
CTNND1/117870623 [CTNND1] -| RHOA/117888631 [RHOA]
TCF7 group (TCF7, TCF7L1, TCF7L2, LEF1) --- CTNNB1
IGF1R -| CTNNB1 (phosphorylation)
CTNNB1 -> CTNNB1
IQGAP1 -| CTNNB1
SRC -| CTNNB1 (phosphorylation)
YES1 -| CTNND1/117870623 [CTNND1] (phosphorylation)
YES1 -> FGR/FYN; FER (phosphorylation)
FER -| CTNNB1; CTNND1/117870623 [CTNND1] (phosphorylation)
FGR/FYN -| CTNNB1; CTNND1/117870623 [CTNND1] (phosphorylation)
CTNNA2/CTNNA3/CTNNA1 -+- CTNNB1; ACTL8 group
CTNNA2/CTNNA3/CTNNA1 --- TJP1; AFDN
ACTL8 group --- AFDN
CDH5 --- CDH5
CDH5 --- CTNNB1
CTNNB1 --- CCM2
CCM2 --- PDCD10; SMURF1/SMURF2
SMURF1/SMURF2 -| RHOA/117888631 [RHOA] (ubiquitination)
RHOA/117888631 [RHOA] -> ROCK1/ROCK2
ROCK1/ROCK2 -> MYL2 group (MYL2, MYL5, MYL7, MYL9, MYL10, MYL12B) (phosphorylation)
MET -| CTNND1/117870623 [CTNND1]; CTNNB1 (phosphorylation)
EGFR/ERBB2 -| CTNND1/117870623 [CTNND1]; CTNNB1 (phosphorylation)
EGFR/ERBB2 ..> MAPK1
MAPK1 ..> SNAI2
FGFR1 ..> SNAI1
TGFBR2/TGFBR1/117885102 [TGFBR2] ..> SNAI1; the complex of SMAD4 + SMAD3
HEG1 --- KRIT1
KRIT1 --- CCM2; RAP1A/RAP1B
RAP1A/RAP1B --- RADIL
ARHGAP29 -| RHOA/117888631 [RHOA]
MAP3K7 -> NLK (phosphorylation)

Genes:
CTNNB1 (117872496): catenin beta 1 [K02105]
TCF7 (117882270): transcription factor 7 [K02620]
117873893: casein kinase II subunit alpha-like [K03097; EC 2.7.11.1]
CSNK2A1 (117885817): casein kinase II subunit alpha [K03097; EC 2.7.11.1]
CSNK2A2 (117886434): casein kinase II subunit alpha' [K03097; EC 2.7.11.1]
PARD3 (117872071): partitioning defective protein 3 [K04237]
RAP1A (117877457): ras-related protein Rap-1A [K04353]
EGFR (117872619): epidermal growth factor receptor isoform X1 [K04361; EC 2.7.10.1]
FGFR1 (117873025): fibroblast growth factor receptor 1 isoform X1 [K04362; EC 2.7.10.1]
MAPK1 (117887996): mitogen-activated protein kinase 1 [K04371; EC 2.7.11.24]
TGFBR2 (117872410): TGF-beta receptor type-2 isoform X1 [K04388; EC 2.7.11.30]
117885102: TGF-beta receptor type-2-like [K04388; EC 2.7.11.30]
RAC1 (117883776): ras-related C3 botulinum toxin substrate 1 [K04392]
CDC42 (117867802): cell division control protein 42 homolog isoform X1 [K04393]
MAP3K7 (117875099): mitogen-activated protein kinase kinase kinase 7 isoform X1 [K04427; EC 2.7.11.25]
NLK (117867459): serine/threonine-protein kinase NLK isoform X1 [K04468; EC 2.7.11.24]
TCF7L1 (117872874): transcription factor 7-like 1 [K04490]
TCF7L2 (117879792): transcription factor 7-like 2 [K04491]
LEF1 (117878225): lymphoid enhancer-binding factor 1 [K04492]
EP300 (117880058): histone acetyltransferase p300 isoform X1 [K04498; EC 2.3.1.48]
CREBBP (117884133): CREB-binding protein isoform X1 [K04498; EC 2.3.1.48]
SMAD4 (117878789): mothers against decapentaplegic homolog 4 [K04501]
RHOA (117880295): transforming protein RhoA [K04513]
117888631: transforming protein RhoA-like [K04513]
ROCK1 (117873395): rho-associated protein kinase 1 isoform X1 [K04514; EC 2.7.11.39]
117869064: insulin receptor-like isoform X1 [K04527; EC 2.7.10.1]
TGFBR1 (117872704): TGF-beta receptor type-1 [K04674; EC 2.7.11.30]
SMURF1 (117883541): E3 ubiquitin-protein ligase SMURF1 isoform X1 [K04678; EC 2.3.2.26]
SMURF2 (117887821): E3 ubiquitin-protein ligase SMURF2 isoform X1 [K04678; EC 2.3.2.26]
ERBB2 (117869182): receptor tyrosine-protein kinase erbB-2 [K05083; EC 2.7.10.1]
IGF1R (117884524): insulin-like growth factor 1 receptor [K05087; EC 2.7.10.1]
MET (117876645): hepatocyte growth factor receptor [K05099; EC 2.7.10.1]
BAIAP2 (117887237): brain-specific angiogenesis inhibitor 1-associated protein 2 isoform X1 [K05627]
117888761: LOW QUALITY PROTEIN: brain-specific angiogenesis inhibitor 1-associated protein 2-like [K05627]
117870623: catenin (cadherin-associated protein), delta 1 [K05690]
CTNND1 (117873125): catenin (cadherin-associated protein), delta 1 [K05690]
CTNNA2 (117878620): catenin alpha [K05691]
CTNNA3 (117879849): catenin alpha [K05691]
CTNNA1 (117882262): catenin alpha [K05691]
ACTL8 (117867995): actin-like protein 8 [K05692]
ACTBL2 (117879462): LOW QUALITY PROTEIN: beta-actin-like protein 2 [K05692]
117883668: actin, cytoplasmic type 5-like [K05692]
ACTB (117883704): actin, cytoplasmic 1 [K05692]
117884503: actin, cytoplasmic type 5 [K05692]
ACTG1 (117887319): actin, cytoplasmic 2 [K05692]
PTPRM (117873359): receptor-type tyrosine-protein phosphatase mu isoform X1 [K05693; EC 3.1.3.48]
PTPRB (117877845): receptor-type tyrosine-protein phosphatase beta isoform X1 [K05694; EC 3.1.3.48]
PTPRF (117881478): receptor-type tyrosine-protein phosphatase F isoform X1 [K05695; EC 3.1.3.48]
PTPN1 (117885723): tyrosine-protein phosphatase non-receptor type 1 isoform X1 [K05696; EC 3.1.3.48]
PTPN6 (117885696): LOW QUALITY PROTEIN: tyrosine-protein phosphatase non-receptor type 6 [K05697; EC 3.1.3.48]
PTPRJ (117876502): receptor-type tyrosine-protein phosphatase eta [K05698; EC 3.1.3.48]
ACTN1 (117876144): alpha-actinin-1 [K05699]
ACTN4 (117888413): alpha-actinin-4 isoform X1 [K05699]
VCL (117880962): vinculin isoform X1 [K05700]
TJP1 (117884235): tight junction protein 1 [K05701]
AFDN (117874760): afadin [K05702]
FGR (117868275): tyrosine-protein kinase Fgr isoform X1 [K05703; EC 2.7.10.2]
FYN (117875019): tyrosine-protein kinase Fyn isoform X1 [K05703; EC 2.7.10.2]
SRC (117885642): proto-oncogene tyrosine-protein kinase Src isoform X1 [K05704; EC 2.7.10.2]
YES1 (117873388): tyrosine-protein kinase Yes [K05705; EC 2.7.10.2]
SNAI2 (117873473): snail 2 [K05706]
SNAI1 (117886206): snail 1 [K05707]
WAS (117888524): wiskott-Aldrich syndrome protein [K05747]
WASF2 (117868162): wiskott-Aldrich syndrome protein family member 2 [K05748]
WASF1 (117875035): wiskott-Aldrich syndrome protein family member 1 [K05753]
NECTIN1 (117868589): nectin-1 isoform X1 [K06081]
NECTIN2 (117888697): nectin-2 isoform X1 [K06081]
FARP2 (117883397): FERM, RhoGEF and pleckstrin domain protein 2 [K06082]
WASF3 (117871092): WAS protein family, member 3 [K06083]
117883360: WAS protein family, member 3 [K06083]
LMO7 (117870885): F-box protein 20 [K06084]
SSX2IP (117882036): synovial sarcoma, X breakpoint 2 interacting protein [K06085]
SORBS1 (117881028): sorbin and SH3 domain containing protein 1 [K06086]
CDH5 (117886496): cadherin-5 [K06533]
117868550: LOW QUALITY PROTEIN: nectin-3-like [K06592]
NECTIN3 (117887958): nectin-3 isoform X1 [K06592]
NECTIN4 (117869912): poliovirus receptor-related 4 [K06593]
RAP1B (117877671): ras-related protein Rap-1b [K07836]
RAC2 (117880762): ras-related C3 botulinum toxin substrate 2 [K07860]
FER (117879341): tyrosine-protein kinase Fer isoform X1 [K08889; EC 2.7.10.2]
MYL2 (117888105): myosin regulatory light chain 2, ventricular/cardiac muscle isoform [K10351]
MYL5 (117878737): myosin light chain 5 isoform X1 [K12753]
MYL7 (117872866): myosin regulatory light chain 2, atrial isoform isoform X1 [K12754]
MYL9 (117885774): myosin regulatory light polypeptide 9 [K12755]
MYL10 (117867556): myosin regulatory light chain 10 [K12756]
MYL12B (117873376): myosin regulatory light chain 12B [K12757]
ACP1 (117875261): low molecular weight phosphotyrosine protein phosphatase isoform X1 [K14394; EC 3.1.3.2, 3.1.3.48]
IQGAP1 (117883548): ras GTPase-activating-like protein IQGAP1 [K16848]
ROCK2 (117875524): rho-associated protein kinase 2 [K17388; EC 2.7.11.39]
KRIT1 (117872203): Krev interaction trapped protein 1 [K17705]
PDCD10 (117883064): programmed cell death protein 10 [K18269]
ARHGAP29 (117881406): rho GTPase-activating protein 29 isoform X1 [K20644]
SMAD3 (117883753): mothers against decapentaplegic homolog 3 [K23605]
WASL (117876137): neural Wiskott-Aldrich syndrome protein isoform X1 [K23612]
HEG1 (117884624): protein HEG [K24472]
CCM2 (117871911): cerebral cavernous malformations 2 [K26416]
RADIL (117883818): Ras-associating and dilute domain-containing protein [K26418]
